DUMP biosynthesis in Xylanimonas ulmi

Class: Pyrimidine metabolism. Proteins placed by automatic annotation (unreviewed entries).

Sub-pathway: dUMP from dCTP
Step 1 of 1: dCTP deaminase (dUMP-forming) (EC 3.5.4.30). Genes: dcd (EV386_2742, A0A4V2EYB5)
  dCTP + 2 H2O = dUMP + NH4(+) + diphosphate [RHEA:19205]

Sub-pathway: dUMP from dCTP (dUTP route)
Step 2 of 2: dUTP diphosphatase (EC 3.6.1.23). Genes: dut (EV386_1379, A0A4Q7M1H8)
  dUTP + H2O = dUMP + diphosphate + H(+) [RHEA:10248]
